Multi-process regulation > circadian clock system > morning element regulation
Oryza sativa Kitaake, MapMan bin assignment (PLAZA 5.0)

Identifier: 27.1.5
Parent bin: Multi-process regulation > circadian clock system
Child terms with annotated genes: Multi-process regulation > circadian clock system > morning element regulation > activation factor (TCP20) (1); Multi-process regulation > circadian clock system > morning element regulation > repression factor (CHE) (1); Multi-process regulation > circadian clock system > morning element regulation > repression factor (TZP) (1)

Multi-process regulation > circadian clock system > morning element regulation > activation factor (TCP20) (1):
- OsKitaake01g453400

Multi-process regulation > circadian clock system > morning element regulation > repression factor (CHE) (1):
OsKitaake02g393700

Multi-process regulation > circadian clock system > morning element regulation > repression factor (TZP) (1):
OsKitaake01g344200
